# Cell cycle organisation > DNA replication > maturation > DNA ligase (LIG1)

Organism: Anthoceros agrestis
Source: MapMan bin assignment (PLAZA 5.0)

Genes assigned to this bin (1):
- AagrBONN_evm.TU.Sc2ySwM_362.157

Identifier: 13.2.4.3
Parent bin: Cell cycle organisation > DNA replication > maturation
